Protoporphyrin-IX biosynthesis in Photobacterium jeanii

Class: Porphyrin-containing compound metabolism. Proteins placed by automatic annotation (unreviewed entries).

Sub-pathway: 5-aminolevulinate from L-glutamyl-tRNA(Glu)
Step 1 of 2: glutamyl-tRNA reductase (EC 1.2.1.70). Genes: hemA (A3K86_07440, A0A178KP54)
  (S)-4-amino-5-oxopentanoate + tRNA(Glu) + NADP(+) = L-glutamyl-tRNA(Glu) + NADPH + H(+) [RHEA:12344]
Step 2 of 2: glutamate-1-semialdehyde 2,1-aminomutase (EC 5.4.3.8). Genes: hemL (A3K86_11000, A0A178K9T1)
  (S)-4-amino-5-oxopentanoate = 5-aminolevulinate [RHEA:14265]

Sub-pathway: coproporphyrinogen-III from 5-aminolevulinate
Step 1 of 4: porphobilinogen synthase (EC 4.2.1.24). Genes: A3K86_00555 (A0A178KP53)
  2 5-aminolevulinate = porphobilinogen + 2 H2O + H(+) [RHEA:24064]
Step 2 of 4: hydroxymethylbilane synthase (EC 2.5.1.61). Genes: hemC (A3K86_00595, A0A178KPF2)
  4 porphobilinogen + H2O = hydroxymethylbilane + 4 NH4(+) [RHEA:13185]
Step 3 of 4: uroporphyrinogen-III synthase (EC 4.2.1.75). Genes: A3K86_00590 (A0A178KPX9)
  hydroxymethylbilane = uroporphyrinogen III + H2O [RHEA:18965]
Step 4 of 4: uroporphyrinogen decarboxylase (EC 4.1.1.37). Genes: hemE (A3K86_09475, A0A178KH64)
  uroporphyrinogen III + 4 H(+) = coproporphyrinogen III + 4 CO2 [RHEA:19865]

Sub-pathway: protoporphyrinogen-IX from coproporphyrinogen-III (AdoMet route)
Step 1 of 1: coproporphyrinogen dehydrogenase (EC 1.3.98.3). Genes: A3K86_00735 (A0A178KRF1)
  coproporphyrinogen III + 2 S-adenosyl-L-methionine = protoporphyrinogen IX + 2 5'-deoxyadenosine + 2 L-methionine + 2 CO2 [RHEA:15425]

Sub-pathway: protoporphyrinogen-IX from coproporphyrinogen-III (O2 route)
Step 1 of 1: coproporphyrinogen oxidase (EC 1.3.3.3). Genes: hemF (A3K86_17050, A0A178K670), hemF (A3K86_15255, A0A178K8J8)
  coproporphyrinogen III + O2 + 2 H(+) = protoporphyrinogen IX + 2 CO2 + 2 H2O [RHEA:18257]

Sub-pathway: protoporphyrin-IX from protoporphyrinogen-IX
Step 1 of 1: protoporphyrinogen IX dehydrogenase (quinone) (EC 1.3.5.3). Genes: hemG (A3K86_17405, A0A178K6T6)
  protoporphyrinogen IX + 3 a quinone = protoporphyrin IX + 3 a quinol [RHEA:65032]
  protoporphyrinogen IX + 3 a menaquinone = protoporphyrin IX + 3 a menaquinol [RHEA:27409]
  protoporphyrinogen IX + 3 a ubiquinone = protoporphyrin IX + 3 a ubiquinol [RHEA:63936]
